D-tagatose 6-phosphate degradation in Heliomicrobium gestii

Class: Carbohydrate metabolism. Proteins placed by automatic annotation (unreviewed entries).

Sub-pathway: D-glyceraldehyde 3-phosphate and glycerone phosphate from D-tagatose 6-phosphate
Step 1 of 2: tagatose-6-phosphate kinase (EC 2.7.1.144). Genes: pfkB (GTO89_16460, A0A845LP10)
  D-tagatofuranose 6-phosphate + ATP = D-tagatofuranose 1,6-bisphosphate + ADP + H(+) [RHEA:12420]
